A KEGG organism pathway
Organism: Streptomyces microflavus (Prokaryotes > Bacteria > Actinomycetota > Streptomyces)
Projected from a reference pathway through KEGG orthologs, so not all of it need apply to this organism.

## Reactions
- 2-Oxo-3-hydroxy-4-phosphobutanoate <=> O-Phospho-4-hydroxy-L-threonine. O-Phospho-4-hydroxy-L-threonine + 2-Oxoglutarate <=> 2-Oxo-3-hydroxy-4-phosphobutanoate + L-Glutamate (R05085, EC 2.6.1.52). Catalysed by phosphoserine aminotransferase: SFUL_4230.
- Pyridoxine phosphate => Pyridoxal phosphate. Pyridoxine phosphate + Oxygen <=> Hydrogen peroxide + Pyridoxal phosphate (R00278, EC 1.4.3.5). Catalysed by pyridoxamine 5'-phosphate oxidase: SFUL_4328, SFUL_4264.
- D-Ribose 5-phosphate + D-Glyceraldehyde 3-phosphate + L-Glutamine => Pyridoxal phosphate. D-Ribose 5-phosphate + D-Glyceraldehyde 3-phosphate + L-Glutamine <=> Pyridoxal phosphate + L-Glutamate + 3 H2O + Orthophosphate (R10089, EC 4.3.3.6). Catalysed by pyridoxal 5'-phosphate synthase pdxS subunit: SFUL_1034; pyridoxal 5'-phosphate synthase pdxT subunit: SFUL_1033.
- O-Phospho-4-hydroxy-L-threonine => 4-Hydroxy-L-threonine. O-Phospho-4-hydroxy-L-threonine + H2O <=> 4-Hydroxy-L-threonine + Orthophosphate (R05086, EC 4.2.3.1). Catalysed by threonine synthase: SFUL_4862, SFUL_5152, SFUL_4093.
- Pyridoxine <=> Pyridoxal. Pyridoxine + NADP+ <=> Pyridoxal + NADPH + H+ (R01708, EC 1.1.1.65). Catalysed by pyridoxine 4-dehydrogenase: SFUL_3419, SFUL_3363.
- Pyridoxine <=> Pyridoxal. Pyridoxine + Oxygen <=> Pyridoxal + Hydrogen peroxide (R01711, EC 1.4.3.5). Catalysed by pyridoxamine 5'-phosphate oxidase: SFUL_4328, SFUL_4264.
- Pyridoxamine phosphate => Pyridoxal phosphate. Pyridoxamine phosphate + H2O + Oxygen <=> Pyridoxal phosphate + Ammonia + Hydrogen peroxide (R00277, EC 1.4.3.5). Catalysed by pyridoxamine 5'-phosphate oxidase: SFUL_4328, SFUL_4264.
- Pyridoxamine <=> Pyridoxal. Pyridoxamine + H2O + Oxygen <=> Pyridoxal + Ammonia + Hydrogen peroxide (R01710, EC 1.4.3.5). Catalysed by pyridoxamine 5'-phosphate oxidase: SFUL_4328, SFUL_4264.

This pathway is Vitamin B6 metabolism - Streptomyces microflavus.
KEGG pathway sfi00750
Class: Metabolism > Metabolism of cofactors and vitamins

## Modules complete in this genome
- Pyridoxal phosphate biosynthesis, R5P + glyceraldehyde-3P + glutamine => pyridoxal-P (M00916)
